MapMan bin: Protein homeostasis > ubiquitin-proteasome system > N-degron pathways > Pro/N-degron pathway
Species: Ceratophyllum demersum
Database: MapMan bin assignment (PLAZA 5.0)
Identifier: 19.2.1.3
Parent bin: Protein homeostasis > ubiquitin-proteasome system > N-degron pathways
Child terms with annotated genes: Protein homeostasis > ubiquitin-proteasome system > N-degron pathways > Pro/N-degron pathway > GID ubiquitination complex (19)

Protein homeostasis > ubiquitin-proteasome system > N-degron pathways > Pro/N-degron pathway > GID ubiquitination complex (19):
- CDE01G0428
- CDE02G3748
- CDE03G0215
- CDE04G2430
- CDE04G2737
- CDE05G0406
- CDE05G0618
- CDE05G3229
- CDE06G1212
- CDE06G1896
- CDE06G2108
- CDE07G0619
- CDE07G0950
- CDE07G1418
- CDE08G1205
- CDE09G0280
- CDE11G0382
- CDE11G1254
- CDE12G0605
